Lipoprotein biosynthesis (N-acyl transfer) in Brevundimonas basaltis

Class: Protein modification. Proteins placed by automatic annotation (unreviewed entries).

Member: apolipoprotein N-acyltransferase (EC 2.3.1.269). Genes: lnt (HNQ67_001234, A0A7W8MGA4)
  N-terminal S-1,2-diacyl-sn-glyceryl-L-cysteinyl-[lipoprotein] + a glycerophospholipid = N-acyl-S-1,2-diacyl-sn-glyceryl-L-cysteinyl-[lipoprotein] + a 2-acyl-sn-glycero-3-phospholipid + H(+) [RHEA:48228]
